Organism: Chara braunii
Source: MapMan bin assignment (PLAZA 5.0)

Genes assigned to this bin (1):
- CBR_g34477

MapMan bin: Protein translocation > peroxisome > importomer translocation system > receptor polyubiquitination system > component Pex10
Identifier: 23.4.1.4.2
Parent bin: Protein translocation > peroxisome > importomer translocation system > receptor polyubiquitination system
